Bacterial chemotaxis - Marinobacter metalliresistant
KEGG pathway mmee02030
Organism: Marinobacter metalliresistant (Prokaryotes > Bacteria > other Gammaproteobacteria > Marinobacter)
Projected from a reference pathway through KEGG orthologs, so not all of it need apply to this organism.
Class: Cellular Processes > Cell motility

Interactions and regulation (reference wiring, genes placed by orthology):
  NLK58_05280 [cheA] activates cheY, NLK58_05275 [cheB]/NLK58_12995 [cheBR] and NLK58_01630 [cheV]/NLK58_10325 [cheV] by phosphorylation.
  NLK58_05275 [cheB]/NLK58_12995 [cheBR] activates and inhibits NLK58_00340 [mcp] group (NLK58_00340 [mcp], NLK58_00415 [mcp], NLK58_01780 [mcp], NLK58_02125 [mcp], NLK58_02615 [mcp], NLK58_07155 [mcp], NLK58_07400 [mcp], NLK58_08215 [mcp], NLK58_08845 [mcp], NLK58_14425 [mcp], NLK58_18210 [mcp], NLK58_19485 [mcp], NLK58_20215 [mcp]) and NLK58_10935 [aer] by demethylation.
  NLK58_10935 [aer] activates the complex of NLK58_05250 [cheW]/NLK58_05255 [cheW] + NLK58_05280 [cheA].
  NLK58_00340 [mcp] group activates the complex of NLK58_05250 [cheW]/NLK58_05255 [cheW] + NLK58_05280 [cheA].
  cheY acts indirectly on the complex of fliN + fliM + fliG.
  The complex of fliN + fliM + fliG acts indirectly on the complex of motA group (motA, NLK58_05270 [motA], NLK58_12885 [motA], NLK58_14825 [motA]) + motD group (motD, motB, NLK58_12880 [motB], NLK58_14820 [motB]).
  NLK58_01635 [cheR]/NLK58_12995 [cheBR] activates and inhibits NLK58_00340 [mcp] group and NLK58_10935 [aer] by methylation.
  NLK58_05285 [cheZ] inhibits cheY by dephosphorylation.
  fliN inhibits cheY by dephosphorylation.

Genes:
  NLK58_00340: methyl-accepting chemotaxis protein [K03406]
  NLK58_00415: methyl-accepting chemotaxis protein [K03406]
  NLK58_01780: methyl-accepting chemotaxis protein [K03406]
  NLK58_02125: methyl-accepting chemotaxis protein [K03406]
  NLK58_02615: methyl-accepting chemotaxis protein [K03406]
  NLK58_07155: methyl-accepting chemotaxis protein [K03406]
  NLK58_07400: methyl-accepting chemotaxis protein [K03406]
  NLK58_08215: methyl-accepting chemotaxis protein [K03406]
  NLK58_08845: methyl-accepting chemotaxis protein [K03406]
  NLK58_14425: methyl-accepting chemotaxis protein [K03406]
  NLK58_18210: methyl-accepting chemotaxis protein [K03406]
  NLK58_19485: methyl-accepting chemotaxis protein [K03406]
  NLK58_20215: methyl-accepting chemotaxis protein [K03406]
  NLK58_10935: methyl-accepting chemotaxis protein [K03776]
  NLK58_05280: chemotaxis protein CheA [K03407; EC 2.7.13.3]
  NLK58_05250: chemotaxis protein CheW [K03408]
  NLK58_05255: chemotaxis protein CheW [K03408]
  cheY (NLK58_05290): (GenBank) chemotaxis response regulator CheY [K03413]
  NLK58_05285: protein phosphatase CheZ [K03414]
  NLK58_05275: chemotaxis response regulator protein-glutamate methylesterase [K03412; EC 3.1.1.61, 3.5.1.44]
  NLK58_12995: PAS domain-containing protein [K13924; EC 2.1.1.80, 3.1.1.61]
  NLK58_01630: chemotaxis protein CheV [K03415]
  NLK58_10325: chemotaxis protein [K03415]
  NLK58_01635: protein-glutamate O-methyltransferase CheR [K00575; EC 2.1.1.80]
  fliG (NLK58_05405): (GenBank) flagellar motor switch protein FliG [K02410]
  fliM (NLK58_05360): (GenBank) flagellar motor switch protein FliM [K02416]
  fliN (NLK58_05355): (GenBank) flagellar motor switch protein FliN [K02417]
  NLK58_05270: flagellar motor protein [K02556]
  motA (NLK58_06910): (GenBank) flagellar motor stator protein MotA [K02556]
  NLK58_12885: MotA/TolQ/ExbB proton channel family protein [K02556]
  NLK58_14825: MotA/TolQ/ExbB proton channel family protein [K02556]
  motD (NLK58_05265): (GenBank) flagellar motor protein MotD [K02557]
  motB (NLK58_06905): (GenBank) flagellar motor protein MotB [K02557]
  NLK58_12880: OmpA family protein [K02557]
  NLK58_14820: flagellar motor protein MotB [K02557]
  NLK58_12640
